# Coenzyme metabolism > tetrapyrrole biosynthesis > 5-aminolevulinic acid formation > glutamyl-tRNA reductase activity > glutamyl-tRNA reductase (GluTR)

Organism: Marchantia polymorpha
Source: MapMan bin assignment (MapMan store resource 538)

Genes assigned to this bin (1):
- mapoly0036s0075

Identifier: 7.12.1.2.1
Parent bin: Coenzyme metabolism > tetrapyrrole biosynthesis > 5-aminolevulinic acid formation > glutamyl-tRNA reductase activity
